Ligand: selenop1
Organism: Xenopus tropicalis

Receptors in cell-cell communication lists:
lrp5: listed by ConnectomeDB2025; inferred from the human pair; PMID 37166989
lrp6: listed by ConnectomeDB2025; inferred from the human pair; PMID 37166989
lrp8: listed by ConnectomeDB2025; inferred from the human pair; PMID 37435859